A KEGG organism pathway
Organism: Xanthomonas phaseoli (Prokaryotes > Bacteria > other Gammaproteobacteria > Xanthomonas)
Derived from the reference map by orthology, which does not show that the pathway is active here.

Reaction sequence 1 (genes listed for only part of it)
Step 1: L-Tryptophan => L-Formylkynurenine. L-Tryptophan + Oxygen <=> L-Formylkynurenine (R00678, EC 1.13.11.11). Catalysed by tryptophan 2,3-dioxygenase: XppCFBP6546P_09520 (XppCFBP6546_09520).
Step 2: L-Formylkynurenine => L-Kynurenine. Reaction R01959. No gene is listed for this step.
Step 3: L-Kynurenine => 3-Hydroxy-L-kynurenine. L-Kynurenine + Oxygen + NADPH + H+ <=> 3-Hydroxy-L-kynurenine + NADP+ + H2O (R01960, EC 1.14.13.9). Catalysed by kynurenine 3-monooxygenase: XppCFBP6546P_18285 (XppCFBP6546_18285).
Step 4: 3-Hydroxy-L-kynurenine => 3-Hydroxyanthranilate. 3-Hydroxy-L-kynurenine + H2O <=> 3-Hydroxyanthranilate + L-Alanine (R02668, EC 3.7.1.3). Catalysed by kynureninase: kynU (XppCFBP6546_18290).
Step 5: 3-Hydroxyanthranilate => 2-Amino-3-carboxymuconate semialdehyde. 3-Hydroxyanthranilate + Oxygen <=> 2-Amino-3-carboxymuconate semialdehyde (R02665, EC 1.13.11.6). Catalysed by 3-hydroxyanthranilate 3,4-dioxygenase: XppCFBP6546P_18300 (XppCFBP6546_18300).
Step 6: 2-Amino-3-carboxymuconate semialdehyde => 2-Aminomuconate semialdehyde. Reaction R04323. No gene is listed for this step.
Step 7: 2-Aminomuconate semialdehyde => 2-Aminomuconate. Reaction R03889. No gene is listed for this step.

Further reactions
* 3-Hydroxyanthranilate => Cinnavalininate. 2 3-Hydroxyanthranilate + 4 Oxygen <=> Cinnavalininate + 2 Superoxide + 2 Hydrogen peroxide + 2 H+ (R02670, EC 1.11.1.21, 1.11.1.6). Catalysed by catalase: XppCFBP6546P_05470 (XppCFBP6546_05470), katB (XppCFBP6546_14350), XppCFBP6546P_14580 (XppCFBP6546_14580); catalase-peroxidase: katG (XppCFBP6546_04980).
* Indole-3-acetaldehyde => Indole-3-acetate. Indole-3-acetaldehyde + NAD+ + H2O <=> Indole-3-acetate + NADH + H+ (R02678, EC 1.2.1.3). Catalysed by aldehyde dehydrogenase (NAD+): XppCFBP6546P_13130 (XppCFBP6546_13130).
* (Indol-3-yl)acetamide => Indole-3-acetate. (Indol-3-yl)acetamide + H2O <=> Indole-3-acetate + Ammonia (R03096, EC 3.5.1.4). Catalysed by amidase: XppCFBP6546P_06480 (XppCFBP6546_06480).
* L-Formylkynurenine => Formylanthranilate. L-Formylkynurenine + H2O <=> Formylanthranilate + L-Alanine (R03936, EC 3.7.1.3). Catalysed by kynureninase: kynU.
* L-Kynurenine => Anthranilate. L-Kynurenine + H2O <=> Anthranilate + L-Alanine (R00987, EC 3.7.1.3). Catalysed by kynureninase: kynU.
* 3-Hydroxykynurenamine => 4,8-Dihydroxyquinoline. 3-Hydroxykynurenamine + Oxygen <=> 4,8-Dihydroxyquinoline + Ammonia + Hydrogen peroxide (R04907, EC 1.4.3.4). Catalysed by monoamine oxidase: XppCFBP6546P_17070 (XppCFBP6546_17070).
* 2-Oxoadipate => Glutaryl-CoA. 2-Oxoadipate + CoA + NAD+ <=> Glutaryl-CoA + CO2 + NADH + H+ (R01933, EC 1.2.1.-). Catalysed by dihydrolipoyl dehydrogenase: lpdA (XppCFBP6546_03765), lpdA (XppCFBP6546_16040); 2-oxoglutarate dehydrogenase E2 component (dihydrolipoamide succinyltransferase): sucB (XppCFBP6546_03760).
* Glutaryl-CoA => Crotonoyl-CoA. Glutaryl-CoA + Electron-transferring flavoprotein <=> Crotonoyl-CoA + Reduced electron-transferring flavoprotein + CO2 (R02488, EC 1.3.8.6). Catalysed by glutaryl-CoA dehydrogenase: XppCFBP6546P_03975 (XppCFBP6546_03975).
* Crotonoyl-CoA => (S)-3-Hydroxybutanoyl-CoA. (S)-3-Hydroxybutanoyl-CoA <=> Crotonoyl-CoA + H2O (R03026, EC 4.2.1.17). Catalysed by 3-hydroxyacyl-CoA dehydrogenase / enoyl-CoA hydratase / 3-hydroxybutyryl-CoA epimerase: XppCFBP6546P_04845 (XppCFBP6546_04845).
* (S)-3-Hydroxybutanoyl-CoA => Acetoacetyl-CoA. (S)-3-Hydroxybutanoyl-CoA + NAD+ <=> Acetoacetyl-CoA + NADH + H+ (R01975, EC 1.1.1.35). Catalysed by 3-hydroxyacyl-CoA dehydrogenase / enoyl-CoA hydratase / 3-hydroxybutyryl-CoA epimerase: XppCFBP6546P_04845.
* Acetoacetyl-CoA => Acetyl-CoA. 2 Acetyl-CoA <=> CoA + Acetoacetyl-CoA (R00238, EC 2.3.1.9). Catalysed by acetyl-CoA C-acetyltransferase: XppCFBP6546P_04680 (XppCFBP6546_04680), XppCFBP6546P_10865 (XppCFBP6546_10865).
* 5-Hydroxykynurenamine => 4,6-Dihydroxyquinoline. 5-Hydroxykynurenamine + H2O + Oxygen <=> 4,6-Dihydroxyquinoline + Ammonia + Hydrogen peroxide + H2O (R04908, EC 1.4.3.4). Catalysed by monoamine oxidase: XppCFBP6546P_17070.
* Serotonin => 5-Hydroxyindoleacetaldehyde. Serotonin + H2O + Oxygen <=> 5-Hydroxyindoleacetaldehyde + Ammonia + Hydrogen peroxide (R02908, EC 1.4.3.4). Catalysed by monoamine oxidase: XppCFBP6546P_17070.
* 5-Hydroxyindoleacetaldehyde => 5-Hydroxyindoleacetate. 5-Hydroxyindoleacetaldehyde + NAD+ + H2O <=> 5-Hydroxyindoleacetate + H+ + NADH (R04903, EC 1.2.1.3). Catalysed by aldehyde dehydrogenase (NAD+): XppCFBP6546P_13130.
* Tryptamine => Indole-3-acetaldehyde. Tryptamine + H2O + Oxygen <=> Indole-3-acetaldehyde + Ammonia + Hydrogen peroxide (R02173, EC 1.4.3.4). Catalysed by monoamine oxidase: XppCFBP6546P_17070.

Compounds on the reference map, across all species
Acetyl-CoA; L-Tryptophan; Anthranilate; 2-Oxoadipate; L-Kynurenine; Indolepyruvate; Acetoacetyl-CoA; Tryptamine; Indole; Glutaryl-CoA; 3-Hydroxyanthranilate; Indole-3-acetaldehyde; 5-Hydroxy-L-tryptophan; Serotonin; Crotonoyl-CoA; Indole-3-acetate; Indole-3-ethanol; N-Acetylserotonin; 7,8-Dihydroxykynurenate; (S)-3-Hydroxybutanoyl-CoA; 7,8-Dihydro-7,8-dihydroxykynurenate; 4-(2-Aminophenyl)-2,4-dioxobutanoate; Melatonin; 4-Hydroxy-2-quinolinecarboxylic acid; 2-Aminophenol; 2-Aminophenoxazin-3-one; N-Acetylisatin; 2-Aminomuconate; N-Acetylindoxyl; Xanthurenic acid; (Indol-3-yl)acetamide; L-Formylkynurenine; 2,3-Dihydroxyindole; Indole-3-acetaldehyde oxime; 3-Indoleacetonitrile; 3-Hydroxy-L-kynurenine; (Indol-3-yl)glycolaldehyde; gamma-Oxalocrotonate; 2-Formylaminobenzaldehyde; Quinolinate; 2-Aminomuconate semialdehyde; 2-Amino-3-carboxymuconate semialdehyde; 5-Hydroxyindoleacetaldehyde; 5-Hydroxyindoleacetate; 3-Hydroxykynurenamine; 4,8-Dihydroxyquinoline; 5-Hydroxykynurenamine; 4,6-Dihydroxyquinoline; Cinnavalininate; 5-(3'-Carboxy-3'-oxopropenyl)-4,6-dihydroxypicolinate; Formyl-N-acetyl-5-methoxykynurenamine; 6-Hydroxymelatonin; 3-Methylindolepyruvate; 4-(2-Amino-3-hydroxyphenyl)-2,4-dioxobutanoate; 5-Hydroxyindolepyruvate; Formyl-5-hydroxykynurenamine; 5-Hydroxy-N-formylkynurenine; 5-Hydroxykynurenine; 4-(2-Amino-5-hydroxyphenyl)-2,4-dioxobutanoate; Formylanthranilate; 5-(2'-Formylethyl)-4,6-dihydroxypicolinate; 5-(2'-Carboxyethyl)-4,6-dihydroxypicolinate; 5-(3'-Carboxy-3'-oxopropyl)-4,6-dihydroxypicolinate; Indoxyl; 5-Methoxytryptamine; 5-Methoxyindoleacetate; 6-Hydroxykynurenate; 8-Methoxykynurenate; 3-Methoxyanthranilate; 5-Hydroxyindoleacetylglycine; 3-Methyldioxyindole; 2-Formaminobenzoylacetate; Glucobrassicin; N-Methylserotonin; N-Methyltryptamine; Skatole; Picolinic acid; Indolylmethylthiohydroximate; Indolylmethyl-desulfoglucosinolate; S-(Indolylmethylthiohydroximoyl)-L-cysteine; N-Hydroxyl-tryptamine; (R)-(Indol-3-yl)lactate; 2-Oxoindole-3-acetate

This pathway is Tryptophan metabolism - Xanthomonas phaseoli.
KEGG pathway xph00380
Class: Metabolism > Amino acid metabolism

Related pathways
* Glycolysis / Gluconeogenesis; Benzoate degradation; Phenylalanine, tyrosine and tryptophan biosynthesis; Aminobenzoate degradation; Nicotinate and nicotinamide metabolism
